Vancomycin resistance - Pseudodesulfovibrio cashew
KEGG pathway psel01502
Organism: Pseudodesulfovibrio cashew (Prokaryotes > Bacteria > Thermodesulfobacteriota > Pseudodesulfovibrio)
Genes are placed on KEGG's reference pathway by orthology. The organism may not use every step.
Class: Human Diseases > Drug resistance: antimicrobial

[Genes]
* GM415_11575: D-alanine--D-alanine ligase [K01921; EC 6.3.2.4]
* alr (GM415_07645): alanine racemase [K01775; EC 5.1.1.1]
* murF (GM415_08250): UDP-N-acetylmuramoyl-tripeptide--D-alanyl-D-alanine ligase [K01929; EC 6.3.2.10]
* GM415_08245: phospho-N-acetylmuramoyl-pentapeptide-transferase [K01000; EC 2.7.8.13]
* murG (GM415_08230): undecaprenyldiphospho-muramoylpentapeptide beta-N-acetylglucosaminyltransferase [K02563; EC 2.4.1.227]
